A KEGG organism pathway
Organism: Pieris rapae (cabbage white) (Eukaryotes > Animals > Insects > Lepidoptera)
Derived from the reference map by orthology, which does not show that the pathway is active here.

## Interactions and regulation (reference wiring, genes placed by orthology)
110994773 [AMFR] activates the complex of RpL40 group (RpL40, RpS27A, 111003629 [UBB_C], 123689177 [UBB_C]) + Marf group (Marf, Miro, Tom70, 110995756 [FKBP8]) by ubiquitination.
Smurf activates the complex of RpL40 group + Marf group by ubiquitination.
110997246 [MARCH5] activates the complex of RpL40 group + Marf group by ubiquitination.
The complex of 111003863 [TOM40]/111001165 [TOM40]/110996128 [TOM40] + Tom70 + 110997767 [TOM20] activates 110999529 [SIAH1] group (110999529 [SIAH1], 111000209 [SIAH1], 110993275 [SIAH1], 111003027 [SIAH1]), ari-1 and Atg6.
ari-1 activates the complex of RpL40 group + Marf group by ubiquitination.
110999529 [SIAH1] group activates the complex of RpL40 group + Marf group by ubiquitination.
Mul1 activates the complex of RpL40 group + Marf group by ubiquitination.
IKKepsilon activates 110994780 [SQSTM1] by phosphorylation.
110994780 [SQSTM1] binds Atg8/110993027 [MAP1LC].
Usp30 inhibits Marf group.
Marf group binds 110994780 [SQSTM1].
Marf binds Opa1.
CkIIalpha/CkIIbeta/111000683 [CSNK2B] inhibits 111003271 [FUNDC1] by phosphorylation.
111003271 [FUNDC1] binds Atg8/110993027 [MAP1LC].
Src64B inhibits 111003271 [FUNDC1] by phosphorylation.
Pgam5 inhibits 111003271 [FUNDC1] by dephosphorylation.
BNIP3 binds Atg8/110993027 [MAP1LC].
PEK activates eIF2alpha by phosphorylation.
eIF2alpha activates crc.
Ras85D/Ras64B/110997177 [MRAS] indirectly activates 110994150 [HIF1A].
110994150 [HIF1A] induces expression of BNIP3.
bsk activates Jra by phosphorylation.
110995756 [FKBP8] binds Atg8/110993027 [MAP1LC].
Mul1 binds Atg8/110993027 [MAP1LC].
110996187 [SAM50] binds Atg8/110993027 [MAP1LC].
Phb2/110994985 [PHB2] binds Atg8/110993027 [MAP1LC].
111003591 [MTX] binds Atg8/110993027 [MAP1LC].
Rabex-5 activates Rab5.
The complex of Mon1/110998486 [MON1] + Ccz1 activates Rab7.
Fis1 activates Tbc1d15-17.
Tbc1d15-17 activates Rab7.

## Genes
111000340: uncharacterized protein LOC111000340 isoform X1 [K17985]
111003863: mitochondrial import receptor subunit TOM40 homolog 1 [K11518]
111001165: mitochondrial import receptor subunit TOM40 homolog 1 [K11518]
110996128: uncharacterized protein LOC110996128 [K11518]
110997767: mitochondrial import receptor subunit TOM20 homolog [K17770]
Tom70 (111002727): mitochondrial import receptor subunit TOM70 [K17768]
110997246: E3 ubiquitin-protein ligase MARCHF5 [K10660; EC 2.3.2.27]
Smurf (111002814): E3 ubiquitin-protein ligase SMURF2 [K04678; EC 2.3.2.26]
110994773: E3 ubiquitin-protein ligase AMFR [K10636; EC 2.3.2.36]
Mul1 (111002147): mitochondrial E3 ubiquitin protein ligase 1 [K15688; EC 2.3.2.27]
110999529: E3 ubiquitin-protein ligase SIAH1 [K04506; EC 2.3.2.27]
111000209: E3 ubiquitin-protein ligase SIAH1 [K04506; EC 2.3.2.27]
110993275: uncharacterized protein LOC110993275 [K04506; EC 2.3.2.27]
111003027: E3 ubiquitin-protein ligase siah2 [K04506; EC 2.3.2.27]
ari-1 (111003626): E3 ubiquitin-protein ligase ariadne-1 isoform X1 [K11968; EC 2.3.2.31]
Marf (111000195): transmembrane GTPase Marf [K06030; EC 3.6.5.-]
Miro (110992726): mitochondrial Rho GTPase isoform X3 [K07870; EC 3.6.5.-]
RpL40 (110998737): ubiquitin-60S ribosomal protein L40 [K02927]
RpS27A (110999767): ubiquitin-40S ribosomal protein S27a [K02977]
111003629: polyubiquitin-C [K08770]
123689177: LOW QUALITY PROTEIN: polyubiquitin-like [K08770]
110994780: sequestosome-1 isoform X1 [K14381]
IKKepsilon (110994808): serine/threonine-protein kinase TBK1 [K05410; EC 2.7.11.10]
Atg8 (110992141): gamma-aminobutyric acid receptor-associated protein [K08341]
110993027: uncharacterized protein LOC110993027 isoform X1 [K10435]
Atg6 (110997779): beclin-1-like protein [K08334]
Usp8 (111001885): ubiquitin carboxyl-terminal hydrolase 8 isoform X1 [K11839; EC 3.4.19.12]
Usp30 (110997141): ubiquitin carboxyl-terminal hydrolase 30 homolog [K11851; EC 3.4.19.12]
Pgam5 (110993161): serine/threonine-protein phosphatase Pgam5, mitochondrial isoform X1 [K15637; EC 3.1.3.16]
CkIIalpha (111004043): casein kinase II subunit alpha [K03097; EC 2.7.11.1]
CkIIbeta (111000668): casein kinase II subunit beta-like isoform X1 [K03115]
111000683: casein kinase II subunit beta [K03115]
Src64B (111003061): tyrosine-protein kinase Src64B isoform X1 [K05704; EC 2.7.10.2]
111003271: FUN14 domain-containing protein 1 [K17986]
BNIP3 (110992545): BCL2/adenovirus E1B 19 kDa protein-interacting protein 3 isoform X1 [K15464]
110995756: peptidyl-prolyl cis-trans isomerase FKBP8 [K09574; EC 5.2.1.8]
110996187: sorting and assembly machinery component 50 homolog A [K07277]
Phb2 (110997791): prohibitin-2 [K17081]
110994985: prohibitin-2-like [K17081]
111003591: metaxin-1 isoform X1 [K17776]
PEK (110993046): eukaryotic translation initiation factor 2-alpha kinase isoform X1 [K08860; EC 2.7.11.1]
eIF2alpha (111000644): eukaryotic translation initiation factor 2 subunit 1 [K03237]
crc (111003028): activating transcription factor of chaperone [K04374]
bsk (110999109): stress-activated protein kinase JNK isoform X1 [K04440; EC 2.7.11.24]
Jra (110996297): transcription factor jun-D [K04448]
Ras85D (111003241): GTPase HRas [K07827]
110997177: ras-related protein M-Ras isoform X2 [K07831]
Ras64B (110998611): ras-like protein 2 isoform X1 [K07830]
110994150: hypoxia-inducible factor 1-alpha isoform X1 [K08268]
foxo (111004181): forkhead box protein O isoform X1 [K09408]
Mitf (111004302): transcription factor EB isoform X1 [K09105]
Rabex-5 (111000206): rab5 GDP/GTP exchange factor isoform X1 [K20131]
Rab5 (110991271): ras-related protein Rab-5B isoform X1 [K07888]
Mon1 (110993601): protein SAND [K20195]
110998486: uncharacterized protein PB18E9.04c isoform X2 [K20195]
Ccz1 (110992331): vacuolar fusion protein CCZ1 homolog isoform X1 [K27045]
Rab7 (110993745): ras-related protein Rab-7a [K07897; EC 3.6.5.2]
Tbc1d15-17 (110999233): TBC1 domain family member 15 isoform X1 [K20168]
Fis1 (110997816): mitochondrial fission 1 protein [K17969]
Atg9 (110997371): autophagy-related protein 9A [K17907]
Opa1 (110994964): dynamin-like 120 kDa protein, mitochondrial isoform X1 [K17079; EC 3.6.5.5]
TER94 (110994468): transitional endoplasmic reticulum ATPase TER94 [K13525]

## Compounds on the reference map, across all species
GDP; GTP

The pathway described above: Mitophagy - animal - Pieris rapae (cabbage white)
KEGG pathway prap04137
Class: Cellular Processes > Transport and catabolism

Mitochondria act as the energy powerhouse of the cell, and are essential for eukaryotic cells to grow and function normally. However, deleterious byproducts of oxidative phosphorylation process called reactive oxidative species (ROS) lead to mitochondrial dysfunction. If the damage is too excessive to be repaired, such mitochondria are selectively recognized and targeted for degradation by a specific mode of autophagy, termed mitophagy. The loss of the mitochondrial membrane potential can induce mitophagy, involving the kinase PINK1 and the E3 ligase Parkin. PINK1 serves as the sensor for the mitochondrial depolarization and recruits Parkin, followed by ubiquitin-dependent recruitment of mitophagy receptors. There are also several PINK1/Parkin-independent mitophagy pathways, in which a group of LIR-containing receptors are required in response to different stimuli. Mitophagy contributes to the maintenance of a healthy mitochondrial network and the prevention of programmed cell death.

## Related pathways
Autophagy - animal
